One subsystem of AGORA2 Enterococcus faecalis ERR2221315, a genome-scale metabolic model of Enterococcus faecalis ERR2221315, version 2.01: 4 reactions and 4 genes.

1. Adenine Phosphoribosyltransferase, EC 2.4.2.7, 2.4.2.8
   Adenine + 5-Phospho-alpha-D-ribose 1-diphosphate -> AMP + Diphosphate  (cytosol)
   Genes: ERR2221315.contigs.RAST.CDS.1410

2. Guanine Phosphoribosyltransferase, EC 2.4.2.22, 2.4.2.7, 2.4.2.8
   Guanine + 5-Phospho-alpha-D-ribose 1-diphosphate -> GMP + Diphosphate  (cytosol)
   Genes: ERR2221315.contigs.RAST.CDS.798

3. Hypoxanthine Phosphoribosyltransferase (Hypoxanthine), EC 2.4.2.8
   Hypoxanthine + 5-Phospho-alpha-D-ribose 1-diphosphate -> IMP + Diphosphate  (cytosol)
   Genes: ERR2221315.contigs.RAST.CDS.798

4. uracil phosphoribosyltransferase, EC 2.4.2.9
   5-Phospho-alpha-D-ribose 1-diphosphate + uracil -> Diphosphate + UMP  (cytosol)
   Genes: ERR2221315.contigs.RAST.CDS.704 and (ERR2221315.contigs.RAST.CDS.1246 or ERR2221315.contigs.RAST.CDS.704)

Subsystem: Nucleotide salvage pathway